DTDP-L-rhamnose biosynthesis in Senegalimassilia faecalis

Class: Carbohydrate biosynthesis. Proteins placed by automatic annotation (unreviewed entries).

Other members. Genes: ET524_09855 (A0A4Q2K3S6), ET524_08950 (A0A4Q2K5J8)
